Adenosylcobalamin biosynthesis in Solitalea koreensis

Class: Cofactor biosynthesis. Proteins placed by automatic annotation (unreviewed entries).

Sub-pathway: adenosylcobalamin from cob(II)yrinate a,c-diamide
Step 2 of 7: corrinoid adenosyltransferase (EC 2.5.1.17). Genes: SAMN06265350_106175 (A0A521DE29)
  2 cob(II)yrinate a,c diamide + reduced [electron-transfer flavoprotein] + 2 ATP = 2 adenosylcob(III)yrinate a,c-diamide + 2 triphosphate + oxidized [electron-transfer flavoprotein] + 3 H(+) [RHEA:11528]
  2 cob(II)alamin + reduced [electron-transfer flavoprotein] + 2 ATP = 2 adenosylcob(III)alamin + 2 triphosphate + oxidized [electron-transfer flavoprotein] + 3 H(+) [RHEA:28671]
